MapMan bin: Carbohydrate metabolism > sucrose metabolism > degradation > invertase activities > acid beta-fructofuranosidase (VIN)
Species: Olea europaea
Database: MapMan bin assignment (PLAZA 5.0)
Identifier: 3.1.4.1.2
Parent bin: Carbohydrate metabolism > sucrose metabolism > degradation > invertase activities

Genes assigned to this bin (5):
- Oeu015310.1
- Oeu004622.1
- Oeu037647.1
- Oeu042256.1
- Oeu015308.1
